arsenate detoxification II (glutaredoxin)

Organism: Zea mays Ki3
Source: MaizeGDB_E2P2_Ki3 E2P2 pathway table (computationally predicted pathway/genome database)

Reactions in order:
1. arsenate + glutathione + a reduced glutaredoxin + 2 H+ => arsenous acid + a [glutaredoxin]-glutathione disulfide + H2O (EC 1.20.4.1; RXN-982)
   enzyme: arsenate reductase (glutathione/glutaredoxin), encoded by Zm00029ab000960, Zm00029ab026630, Zm00029ab026640, Zm00029ab026650, Zm00029ab410560
2. ATP [in] + arsenite [in] + H2O [in] => ADP [in] + arsenite [out] + phosphate [in] + H+ [in] (EC 7.3.2.7; 3.6.3.16-RXN)
   no enzyme is linked to this step in the database

Genes (5): Zm00029ab000960, Zm00029ab026630, Zm00029ab026640, Zm00029ab026650, Zm00029ab410560

Identifier: PWY-4621
Pathway class: Arsenic Compound Detoxification
Evidence in the reference record: computational
